Aminoacyl-tRNA biosynthesis - Trabulsiella odontotermitis
KEGG pathway toe00970
Organism: Trabulsiella odontotermitis (Prokaryotes > Bacteria > Enterobacteria > Trabulsiella)
Genes are placed on KEGG's reference pathway by orthology. The organism may not use every step.
Class: Genetic Information Processing > Translation

Reactions:
- L-Tyrosine => L-Tyrosyl-tRNA(Tyr). ATP + L-Tyrosine + tRNA(Tyr) <=> AMP + Diphosphate + L-Tyrosyl-tRNA(Tyr) (R02918, EC 6.1.1.1). Catalysed by tyrosyl-tRNA synthetase: tyrS (QMG90_11775).
- L-Alanine => L-Alanyl-tRNA. ATP + L-Alanine + tRNA(Ala) <=> AMP + Diphosphate + L-Alanyl-tRNA (R03038, EC 6.1.1.7). Catalysed by alanyl-tRNA synthetase: alaS (QMG90_05800).
- L-Arginine => L-Arginyl-tRNA(Arg). ATP + L-Arginine + tRNA(Arg) <=> AMP + Diphosphate + L-Arginyl-tRNA(Arg) (R03646, EC 6.1.1.19). Catalysed by arginyl-tRNA synthetase: argS (QMG90_12975).
- L-Asparagine => L-Asparaginyl-tRNA(Asn). ATP + L-Asparagine + tRNA(Asn) <=> AMP + Diphosphate + L-Asparaginyl-tRNA(Asn) (R03648, EC 6.1.1.22). Catalysed by asparaginyl-tRNA synthetase: asnS (QMG90_08820).
- L-Cysteine => L-Cysteinyl-tRNA(Cys). ATP + L-Cysteine + tRNA(Cys) <=> AMP + Diphosphate + L-Cysteinyl-tRNA(Cys) (R03650, EC 6.1.1.16). Catalysed by cysteinyl-tRNA synthetase: cysS (QMG90_15995).
- L-Glutamine => Glutaminyl-tRNA. ATP + L-Glutamine + tRNA(Gln) <=> AMP + Diphosphate + Glutaminyl-tRNA (R03652, EC 6.1.1.18). Catalysed by glutaminyl-tRNA synthetase: glnS (QMG90_14950).
- Glycine => Glycyl-tRNA(Gly). ATP + Glycine + tRNA(Gly) <=> AMP + Diphosphate + Glycyl-tRNA(Gly) (R03654, EC 6.1.1.14). Catalysed by glycyl-tRNA synthetase alpha chain: glyQ (QMG90_00635); glycyl-tRNA synthetase beta chain: glyS (QMG90_00640).
- L-Histidine => L-Histidyl-tRNA(His). ATP + L-Histidine + tRNA(His) <=> AMP + Diphosphate + L-Histidyl-tRNA(His) (R03655, EC 6.1.1.21). Catalysed by histidyl-tRNA synthetase: hisS (QMG90_06640).
- L-Isoleucine => L-Isoleucyl-tRNA(Ile). ATP + L-Isoleucine + tRNA(Ile) <=> AMP + Diphosphate + L-Isoleucyl-tRNA(Ile) (R03656, EC 6.1.1.5). Catalysed by isoleucyl-tRNA synthetase: ileS (QMG90_18110).
- L-Leucine => L-Leucyl-tRNA. ATP + L-Leucine + tRNA(Leu) <=> AMP + Diphosphate + L-Leucyl-tRNA (R03657, EC 6.1.1.4). Catalysed by leucyl-tRNA synthetase: leuS (QMG90_15080).
- L-Lysine => L-Lysyl-tRNA. ATP + L-Lysine + tRNA(Lys) <=> AMP + Diphosphate + L-Lysyl-tRNA (R03658, EC 6.1.1.6). Catalysed by lysyl-tRNA synthetase, class II: lysS (QMG90_04720).
- L-Methionine => L-Methionyl-tRNA. ATP + L-Methionine + tRNA(Met) <=> AMP + Diphosphate + L-Methionyl-tRNA (R03659, EC 6.1.1.10). Catalysed by methionyl-tRNA synthetase: metG (QMG90_14075).
- L-Methionyl-tRNA + 10-Formyltetrahydrofolate <=> Tetrahydrofolate + N-Formylmethionyl-tRNA (R03940, EC 2.1.2.9). Catalysed by methionyl-tRNA formyltransferase: fmt (QMG90_01795).
- L-Phenylalanine => L-Phenylalanyl-tRNA(Phe). ATP + L-Phenylalanine + tRNA(Phe) <=> AMP + Diphosphate + L-Phenylalanyl-tRNA(Phe) (R03660, EC 6.1.1.20). Catalysed by phenylalanyl-tRNA synthetase alpha chain: pheS (QMG90_12125); phenylalanyl-tRNA synthetase beta chain: pheT (QMG90_12120).
- L-Proline => L-Prolyl-tRNA(Pro). ATP + L-Proline + tRNA(Pro) <=> AMP + Diphosphate + L-Prolyl-tRNA(Pro) (R03661, EC 6.1.1.15). Catalysed by prolyl-tRNA synthetase: proS (QMG90_17260).
- L-Serine => L-Seryl-tRNA(Ser). ATP + L-Serine + tRNA(Ser) <=> AMP + Diphosphate + L-Seryl-tRNA(Ser) (R03662, EC 6.1.1.11). Catalysed by seryl-tRNA synthetase: serS (QMG90_08670).
- L-Threonine => L-Threonyl-tRNA(Thr). ATP + L-Threonine + tRNA(Thr) <=> AMP + Diphosphate + L-Threonyl-tRNA(Thr) (R03663, EC 6.1.1.3). Catalysed by threonyl-tRNA synthetase: thrS (QMG90_12150).
- L-Tryptophan => L-Tryptophanyl-tRNA(Trp). ATP + L-Tryptophan + tRNA(Trp) <=> AMP + Diphosphate + L-Tryptophanyl-tRNA(Trp) (R03664, EC 6.1.1.2). Catalysed by tryptophanyl-tRNA synthetase: trpS (QMG90_01400).
- L-Valine => L-Valyl-tRNA(Val). ATP + L-Valine + tRNA(Val) <=> AMP + Diphosphate + L-Valyl-tRNA(Val) (R03665, EC 6.1.1.9). Catalysed by valyl-tRNA synthetase: QMG90_19045.
- L-Aspartate => L-Aspartyl-tRNA(Asp). tRNA(Asp) + L-Aspartate + ATP <=> L-Aspartyl-tRNA(Asp) + Diphosphate + AMP (R05577, EC 6.1.1.12). Catalysed by aspartyl-tRNA synthetase: aspS (QMG90_12935).
- L-Glutamate => L-Glutamyl-tRNA(Glu). tRNA(Glu) + L-Glutamate + ATP <=> L-Glutamyl-tRNA(Glu) + Diphosphate + AMP (R05578, EC 6.1.1.17). Catalysed by glutamyl-tRNA synthetase: gltX (QMG90_07020).
- L-Serine => L-Seryl-tRNA(Sec). ATP + L-Serine + tRNA(Sec) <=> AMP + Diphosphate + L-Seryl-tRNA(Sec) (R08218, EC 6.1.1.11). Catalysed by seryl-tRNA synthetase: serS.
- L-Seryl-tRNA(Sec) => L-Selenocysteinyl-tRNA(Sec). L-Seryl-tRNA(Sec) + Selenophosphoric acid <=> L-Selenocysteinyl-tRNA(Sec) + Orthophosphate (R08219, EC 2.9.1.1). Catalysed by L-seryl-tRNA(Ser) seleniumtransferase: selA (QMG90_00540), QMG90_19195.

Other genes on the map:
- QMG90_13670: tRNA-Asn [K14220]
- QMG90_17150: tRNA-Asp [K14221]
- QMG90_15015: tRNA-Gln [K14223]
- QMG90_20860: tRNA-Ile [K14227]
